DKK2
Organism: Pan troglodytes

Receptors in cell-cell communication lists:
1. KREMEN1: listed by ConnectomeDB2025; inferred from the human pair; PMID 23484855
2. KREMEN2: listed by ConnectomeDB2025; inferred from the human pair; PMID 12527209
3. LRP6: listed by ConnectomeDB2025; inferred from the human pair; PMID 11357136, 11742004, 12527209